Organism: Anthoceros agrestis
Source: MapMan bin assignment (PLAZA 5.0)

Genes assigned to this bin (1):
- AagrBONN_evm.TU.Sc2ySwM_344.1648

MapMan bin: RNA biosynthesis > RNA polymerase II-dependent transcription > transcription elongation > PAF1C transcription initiation and elongation complex > component VIP6/CTR9
Identifier: 15.3.5.1.4
Parent bin: RNA biosynthesis > RNA polymerase II-dependent transcription > transcription elongation > PAF1C transcription initiation and elongation complex
